Dbn1
Organism: Rattus norvegicus (translated from human by orthology)
Evidence: text mining, prediction, high-throughput screens or automatic expansion of pathway diagrams; not curated as such by hand
Identifier: Q07266
Protein name: Drebrin

Text-mined or predicted regulation:
- Phosphorylation at Ser142 by Cdk5r1 [Sparser; PMID 23979715, 25945928, 27068241]